Clusters of the STRING functional association network
Organism: Nitrosopumilus maritimus SCM1

Short-chain dehydrogenase/reductase SDR, and Response to antibiotic: NMAR_RS00225, NMAR_RS00230, NMAR_RS00890, NMAR_RS00895, NMAR_RS00900
Porphyrin and chlorophyll metabolism, and Aquaporin-like: cbiE, NMAR_RS00030, NMAR_RS00035, NMAR_RS00290, cbiT, cobI, cobM, cobO, cbiA, NMAR_RS00415, NMAR_RS00420, NMAR_RS00425, cbiD, NMAR_RS00765, hemA, NMAR_RS02610, NMAR_RS02615, NMAR_RS02620, hemL, hemC, cobA, NMAR_RS02640, NMAR_RS02645, NMAR_RS02720, hemB, hemA-2, NMAR_RS02735, ahbA, NMAR_RS02745, NMAR_RS02750, NMAR_RS02755, NMAR_RS04585, NMAR_RS05225, NMAR_RS05470, NMAR_RS08465, cobS, cobD, cobQ, cobJ
Porphyrin and chlorophyll metabolism, and Aquaporin-like: cbiE, NMAR_RS00030, NMAR_RS00035, cbiT, cobI, cobM, cobO, cbiA, NMAR_RS00415, NMAR_RS00420, NMAR_RS00425, cbiD, NMAR_RS00765, hemA, NMAR_RS02610, NMAR_RS02615, NMAR_RS02620, hemL, hemC, cobA, NMAR_RS02640, NMAR_RS02645, hemB, hemA-2, NMAR_RS02735, NMAR_RS04585, NMAR_RS05225, NMAR_RS05470, NMAR_RS08465, cobS, cobD, cobQ, cobJ
Cobalamin metabolic process: cbiT, cobI, cobM, cobO, cbiA, NMAR_RS00415, NMAR_RS00420, NMAR_RS00425, cbiD, NMAR_RS02735, NMAR_RS04585, NMAR_RS08465, cobS, cobD, cobQ, cobJ
Cobalamin metabolic process: cbiT, cobI, cobM, NMAR_RS00415, NMAR_RS00425, cbiD, cobJ
Vitamin transport, and Nucleotidyl transferase: NMAR_RS08465, cobS, cobD, cobQ
Protoporphyrinogen IX metabolic process, and Aquaporin-like: NMAR_RS00765, hemA, NMAR_RS02610, NMAR_RS02615, NMAR_RS02620, hemL, hemC, cobA, NMAR_RS02640, NMAR_RS02645, hemB, hemA-2, NMAR_RS05470
Heme metabolic process, and Aquaporin-like: NMAR_RS02615, NMAR_RS02620, hemC, cobA, NMAR_RS02640
Protoporphyrinogen IX metabolic process: NMAR_RS00765, hemA, hemL, hemB, hemA-2, NMAR_RS05470
Mixed, incl. Large ribosomal subunit rRNA binding, and Cytosolic small ribosomal subunit: rps4, rpl11, rpl18, fusA, rps8, rpl14, rps10
Mixed, incl. Aldo/keto reductase family, and Transcription regulator HTH, AsnC-type, conserved site: NMAR_RS02720, ahbA, NMAR_RS02745, NMAR_RS02750, NMAR_RS02755
Mixed, incl. Iron-sulfur cluster assembly, and Cysteine metabolic process: NMAR_RS01385, NMAR_RS01405, NMAR_RS01545, NMAR_RS01790, larB, larC, larE, NMAR_RS01815, sufB, sufD, NMAR_RS02660, NMAR_RS02665, NMAR_RS02670, sufC, NMAR_RS03480, NMAR_RS03555, NMAR_RS03560, NMAR_RS03575, NMAR_RS03580, NMAR_RS03585, erpA, cgi121, NMAR_RS07650, rdgB, NMAR_RS08205, NMAR_RS08210, NMAR_RS08990, NMAR_RS09215, NMAR_RS09220, sepF, NMAR_RS09420
Mixed, incl. Iron-sulfur cluster assembly, and Aminotransferase class-V: NMAR_RS01385, NMAR_RS01405, NMAR_RS01545, NMAR_RS01790, larB, larC, larE, NMAR_RS01815, sufB, sufD, NMAR_RS02660, NMAR_RS02665, NMAR_RS02670, sufC, erpA, NMAR_RS09420
Iron-sulfur cluster assembly, and Aminotransferase class-V: NMAR_RS01385, NMAR_RS01405, NMAR_RS01815, sufB, sufD, NMAR_RS02660, NMAR_RS02665, NMAR_RS02670, sufC, erpA, NMAR_RS09420
SUF system FeS cluster assembly, SufBD, and Aminotransferase class-V: sufB, sufD, NMAR_RS02660, NMAR_RS02670, sufC, NMAR_RS09420
Mixed, incl. PurE domain, and Nickel cation binding: NMAR_RS01545, NMAR_RS01790, larB, larC, larE
Mixed, incl. EKC/KEOPS complex, and tRNA thio-modification: NMAR_RS03480, NMAR_RS03555, NMAR_RS03560, NMAR_RS03575, NMAR_RS03580, NMAR_RS03585, cgi121, NMAR_RS07650, rdgB, NMAR_RS08205, NMAR_RS08210, NMAR_RS08990, NMAR_RS09215, NMAR_RS09220, sepF
EKC/KEOPS complex, and Nucleoside triphosphate catabolic process: cgi121, NMAR_RS07650, rdgB, NMAR_RS08205, NMAR_RS08210
Mixed, incl. Sulfatase, and Cell wall biogenesis: NMAR_RS03555, NMAR_RS03560, NMAR_RS03575, NMAR_RS03580, NMAR_RS03585
Mixed, incl. Sulfur metabolism, and Short-chain dehydrogenase/reductase, conserved site: cysC, NMAR_RS00130, NMAR_RS00135, NMAR_RS00140, NMAR_RS00145, NMAR_RS00150, NMAR_RS00155, NMAR_RS09905, NMAR_RS00235, NMAR_RS00240, NMAR_RS00245, NMAR_RS00250, NMAR_RS00255, sat, NMAR_RS00265, NMAR_RS02355, NMAR_RS02360, NMAR_RS02365, NMAR_RS02370, NMAR_RS03635, NMAR_RS03640, NMAR_RS07285, NMAR_RS07290, NMAR_RS07295, NMAR_RS08985, NMAR_RS09075, NMAR_RS09535, NMAR_RS09540, NMAR_RS09545
Mixed, incl. Sulfur metabolism, and Ketone catabolic process: cysC, NMAR_RS00235, NMAR_RS00240, NMAR_RS00245, NMAR_RS00250, NMAR_RS00255, sat, NMAR_RS00265, NMAR_RS02355, NMAR_RS02360, NMAR_RS02365, NMAR_RS02370, NMAR_RS03635, NMAR_RS03640, NMAR_RS07285, NMAR_RS07290, NMAR_RS07295, NMAR_RS09075, NMAR_RS09535, NMAR_RS09540, NMAR_RS09545
Mixed, incl. Sulfur metabolism, and Antibiotic biosynthetic process: cysC, NMAR_RS00235, NMAR_RS00240, NMAR_RS00245, NMAR_RS00250, NMAR_RS00255, sat, NMAR_RS00265, NMAR_RS02355, NMAR_RS02360, NMAR_RS02365, NMAR_RS02370, NMAR_RS03635, NMAR_RS03640, NMAR_RS09075
Sulfur metabolism: cysC, NMAR_RS00255, sat, NMAR_RS03635, NMAR_RS03640, NMAR_RS09075
Mixed, incl. Antibiotic biosynthetic process, and tRNA U4 sulfurtransferase: NMAR_RS00235, NMAR_RS00240, NMAR_RS00245, NMAR_RS00250, NMAR_RS00265
Mixed, incl. Ketone catabolic process, and Cell surface: NMAR_RS07285, NMAR_RS07290, NMAR_RS07295, NMAR_RS09535, NMAR_RS09540, NMAR_RS09545
Mixed, incl. Polyol catabolic process, and Short-chain dehydrogenase/reductase, conserved site: NMAR_RS00130, NMAR_RS00135, NMAR_RS00140, NMAR_RS00145, NMAR_RS00150, NMAR_RS00155, NMAR_RS09905
Cytosolic large ribosomal subunit, and Small ribosomal subunit: rpl2, rpl30, NMAR_RS04260, rpl5, rpl29
Mixed, incl. DEAD/DEAH box helicase domain, and Lrp/AsnC ligand binding domain: NMAR_RS06360, NMAR_RS06365, NMAR_RS06370, NMAR_RS06375, NMAR_RS06380
Mixed, incl. Methyltransferase type 11, and Alpha/beta hydrolase fold-1: NMAR_RS05310, NMAR_RS05315, NMAR_RS05320, NMAR_RS05335, NMAR_RS05340
Mixed, incl. Oxidoreductase FAD-binding domain, and HEAT repeats: NMAR_RS01330, NMAR_RS01335, NMAR_RS10055, NMAR_RS01420, NMAR_RS01620, NMAR_RS01625, NMAR_RS01630, NMAR_RS01635, NMAR_RS01640, NMAR_RS01645
Mixed, incl. Acetyltransferase (GNAT) family, and Protein alkylation: NMAR_RS01620, NMAR_RS01625, NMAR_RS01630, NMAR_RS01635, NMAR_RS01645
Mixed, incl. DNA modification, and Chromosome segregation: scpB, NMAR_RS02790, NMAR_RS03240, NMAR_RS03245, NMAR_RS03250, NMAR_RS03255, NMAR_RS03260, NMAR_RS03265, NMAR_RS03270, NMAR_RS03275, NMAR_RS03485, NMAR_RS05755, NMAR_RS05760, NMAR_RS05765, NMAR_RS05770, NMAR_RS06265, NMAR_RS06270, NMAR_RS06275, NMAR_RS06280, NMAR_RS06530, NMAR_RS06535, NMAR_RS06540, NMAR_RS06545, NMAR_RS06550, NMAR_RS07055, NMAR_RS07060, NMAR_RS07065, NMAR_RS07070, NMAR_RS07115, NMAR_RS07120, NMAR_RS08045
Mixed, incl. Chromosome segregation, and ParB/Sulfiredoxin: scpB, NMAR_RS02790, NMAR_RS03485, NMAR_RS05755, NMAR_RS05760, NMAR_RS05765, NMAR_RS05770, NMAR_RS06265, NMAR_RS06270, NMAR_RS06275, NMAR_RS06280, NMAR_RS06530, NMAR_RS06535, NMAR_RS06540, NMAR_RS06545, NMAR_RS06550, NMAR_RS07115, NMAR_RS07120
Mixed, incl. Chromosome segregation, and ParB/Sulfiredoxin: scpB, NMAR_RS02790, NMAR_RS03485, NMAR_RS05755, NMAR_RS05760, NMAR_RS05765, NMAR_RS05770, NMAR_RS06530, NMAR_RS06535, NMAR_RS06540, NMAR_RS06545, NMAR_RS06550, NMAR_RS07120
Chromosome segregation, and ParB/Sulfiredoxin: scpB, NMAR_RS02790, NMAR_RS03485, NMAR_RS06530, NMAR_RS07120
Ribosome: rps6e, rps28e, rpl24e, rps2, NMAR_RS01870, rpl12, rpl10, rpl19e, NMAR_RS02100, rpl18e, rpl37ae, NMAR_RS02860, rps4e, rpl23, NMAR_RS04945, NMAR_RS04980, NMAR_RS06025, NMAR_RS06730, rpl21e, rps17e, rps3ae, rpl44e, rps19e
DNA modification, and DNA topoisomerase type I (single strand cut, ATP-independent) activity: NMAR_RS03240, NMAR_RS03245, NMAR_RS03250, NMAR_RS03255, NMAR_RS03260, NMAR_RS03265, NMAR_RS03270, NMAR_RS03275, NMAR_RS07055, NMAR_RS07060, NMAR_RS07065, NMAR_RS07070, NMAR_RS08045
DNA modification: NMAR_RS03240, NMAR_RS03245, NMAR_RS03250, NMAR_RS03255, NMAR_RS03265
Structural molecule activity: rps6e, rps28e, rps2, rpl19e, NMAR_RS02100, rpl18e, rpl37ae, NMAR_RS02860, rps4e, NMAR_RS04945, NMAR_RS04980, NMAR_RS06025, NMAR_RS06730, rpl21e, rps17e, rps3ae, rpl44e, rps19e
DNA methylase, N-6 adenine-specific, conserved site, and DNA topoisomerase type I (single strand cut, ATP-independent) activity: NMAR_RS07055, NMAR_RS07060, NMAR_RS07065, NMAR_RS07070, NMAR_RS08045
